Organism: Thermovibrio ammonificans HB-1, genome GCF_000185805.1 (Aquificota); 3 of 18 orthologous groups of one pathway present.

- VirB1, Type IV secretion system lytic transglycosylase VirB1 (COG6031): THEAM_RS08840 (WP_157629696.1, 179 aa)
- VirB4, Type IV secretion system ATPase VirB4 (COG3451): THEAM_RS08845 (WP_013524894.1, 859 aa)
- VirD4, Type IV secretion/DNA transfer system ATPase VirD4/TraG/TraD (COG3505): THEAM_RS08910 (WP_013524907.1, 488 aa)
Not found in this genome: VirB2 (COG3838), VirB3 (COG3702), VirB5 (COG6032), VirB6 (COG3704), VirB7 (COG6033), VirB8 (COG3736), VirB9 (COG3504), VirB10 (COG2948), VirB11 (COG0630), VirD2 (COG3843), VirJ (COG3946), TraF (COG4959), TrbD (COG5268), TrbF (COG3701), TrbL (COG3846)

Pathway or system: Type IV secretion system.
